Organism: Avicennia marina
Source: MapMan bin assignment (PLAZA 5.0)

Lamin-like protein (4):
MSTRG.23648 MSTRG.23825 MSTRG.2942 MSTRG.810

CRWN-interacting protein (1):
MSTRG.25774

Regulatory factor (3):
MSTRG.16423, MSTRG.27914, MSTRG.5167

Regulatory factor (3):
MSTRG.25502, MSTRG.1605, MSTRG.11914

MapMan bin: Cytoskeleton organisation > nuclear dynamics > nuclear shape determination
Identifier: 20.4.3
Parent bin: Cytoskeleton organisation > nuclear dynamics
Child terms with annotated genes: Cytoskeleton organisation > nuclear dynamics > nuclear shape determination > lamin-like protein (CRWN) (4); Cytoskeleton organisation > nuclear dynamics > nuclear shape determination > CRWN-interacting protein (KAKU4) (1); Cytoskeleton organisation > nuclear dynamics > nuclear shape determination > regulatory factor (NEAP) (3); Cytoskeleton organisation > nuclear dynamics > nuclear shape determination > regulatory factor (SUN3/4/5) (3)
